Retinol metabolism in Zalophus californianus

Class: Cofactor metabolism. Proteins placed by automatic annotation (unreviewed entries).

Member: NADP-retinol dehydrogenase (EC 1.1.1.300). Genes: RDH10 (A0A6J2E2Q0)
  all-trans-retinol + NADP(+) = all-trans-retinal + NADPH + H(+) [RHEA:25033]
Member: hydroperoxy icosatetraenoate dehydratase (EC 4.2.1.152). Genes: LOC113910089 (A0A6J2BBW4)
  all-trans-retinol + reduced [NADPH--hemoprotein reductase] + O2 = all-trans-retinal + oxidized [NADPH--hemoprotein reductase] + 2 H2O + H(+) [RHEA:42092]
  estrone + reduced [NADPH--hemoprotein reductase] + O2 = 2-hydroxyestrone + oxidized [NADPH--hemoprotein reductase] + H2O + H(+) [RHEA:47208]
  17beta-estradiol + reduced [NADPH--hemoprotein reductase] + O2 = 2-hydroxy-17beta-estradiol + oxidized [NADPH--hemoprotein reductase] + H2O + H(+) [RHEA:47212]
  estrone + reduced [NADPH--hemoprotein reductase] + O2 = 4-hydroxyestrone + oxidized [NADPH--hemoprotein reductase] + H2O + H(+) [RHEA:47292]
  (4Z,7Z,10Z,13Z,16Z,19Z)-docosahexaenoate + reduced [NADPH--hemoprotein reductase] + O2 = (19R,20S)-epoxy-(4Z,7Z,10Z,13Z,16Z)-docosapentaenoate + oxidized [NADPH--hemoprotein reductase] + H2O + H(+) [RHEA:52120]
  (5Z,8Z,11Z,14Z)-eicosatetraenoate + reduced [NADPH--hemoprotein reductase] + O2 = (14R,15S)-epoxy-(5Z,8Z,11Z)-eicosatrienoate + oxidized [NADPH--hemoprotein reductase] + H2O + H(+) [RHEA:49860]
  17beta-estradiol + reduced [NADPH--hemoprotein reductase] + O2 = 4-hydroxy-17beta-estradiol + oxidized [NADPH--hemoprotein reductase] + H2O + H(+) [RHEA:47280]
  all-trans-retinal + reduced [NADPH--hemoprotein reductase] + O2 = all-trans-retinoate + oxidized [NADPH--hemoprotein reductase] + H2O + 2 H(+) [RHEA:42088]
  (15S)-hydroperoxy-(5Z,8Z,11Z,13E)-eicosatetraenoate = 15-oxo-(5Z,8Z,11Z,13E)-eicosatetraenoate + H2O [RHEA:48636]
  (12S)-hydroperoxy-(5Z,8Z,10E,14Z)-eicosatetraenoate = 12-oxo-(5Z,8Z,10E,14Z)-eicosatetraenoate + H2O [RHEA:37947]
  (13S)-hydroperoxy-(9Z,11E)-octadecadienoate = 13-oxo-(9Z,11E)-octadecadienoate + H2O [RHEA:48716]
  (5S)-hydroperoxy-(6E,8Z,11Z,14Z)-eicosatetraenoate = 5-oxo-(6E,8Z,11Z,14Z)-eicosatetraenoate + H2O [RHEA:48632]
  (5Z,8Z,11Z,14Z,17Z)-eicosapentaenoate + reduced [NADPH--hemoprotein reductase] + O2 = (17R,18S)-epoxy-(5Z,8Z,11Z,14Z)-eicosatetraenoate + oxidized [NADPH--hemoprotein reductase] + H2O + H(+) [RHEA:39779]
  (5Z,8Z,11Z,14Z)-eicosatetraenoate + reduced [NADPH--hemoprotein reductase] + O2 = 19-hydroxy-(5Z,8Z,11Z,14Z)-eicosatetraenoate + oxidized [NADPH--hemoprotein reductase] + H2O + H(+) [RHEA:39759]
Member: hydroperoxy icosatetraenoate dehydratase (EC 4.2.1.152). Genes: LOC113910367 (A0A6J2BDD3)
  all-trans-retinol + reduced [NADPH--hemoprotein reductase] + O2 = all-trans-retinal + oxidized [NADPH--hemoprotein reductase] + 2 H2O + H(+) [RHEA:42092]
  17beta-estradiol + reduced [NADPH--hemoprotein reductase] + O2 = 2-hydroxy-17beta-estradiol + oxidized [NADPH--hemoprotein reductase] + H2O + H(+) [RHEA:47212]
  estrone + reduced [NADPH--hemoprotein reductase] + O2 = 2-hydroxyestrone + oxidized [NADPH--hemoprotein reductase] + H2O + H(+) [RHEA:47208]
  estrone + reduced [NADPH--hemoprotein reductase] + O2 = 4-hydroxyestrone + oxidized [NADPH--hemoprotein reductase] + H2O + H(+) [RHEA:47292]
  17beta-estradiol + reduced [NADPH--hemoprotein reductase] + O2 = 4-hydroxy-17beta-estradiol + oxidized [NADPH--hemoprotein reductase] + H2O + H(+) [RHEA:47280]
  (4Z,7Z,10Z,13Z,16Z,19Z)-docosahexaenoate + reduced [NADPH--hemoprotein reductase] + O2 = (19R,20S)-epoxy-(4Z,7Z,10Z,13Z,16Z)-docosapentaenoate + oxidized [NADPH--hemoprotein reductase] + H2O + H(+) [RHEA:52120]
  (5Z,8Z,11Z,14Z)-eicosatetraenoate + reduced [NADPH--hemoprotein reductase] + O2 = (14R,15S)-epoxy-(5Z,8Z,11Z)-eicosatrienoate + oxidized [NADPH--hemoprotein reductase] + H2O + H(+) [RHEA:49860]
  all-trans-retinal + reduced [NADPH--hemoprotein reductase] + O2 = all-trans-retinoate + oxidized [NADPH--hemoprotein reductase] + H2O + 2 H(+) [RHEA:42088]
  (15S)-hydroperoxy-(5Z,8Z,11Z,13E)-eicosatetraenoate = 15-oxo-(5Z,8Z,11Z,13E)-eicosatetraenoate + H2O [RHEA:48636]
  (13S)-hydroperoxy-(9Z,11E)-octadecadienoate = 13-oxo-(9Z,11E)-octadecadienoate + H2O [RHEA:48716]
  (12S)-hydroperoxy-(5Z,8Z,10E,14Z)-eicosatetraenoate = 12-oxo-(5Z,8Z,10E,14Z)-eicosatetraenoate + H2O [RHEA:37947]
  (5S)-hydroperoxy-(6E,8Z,11Z,14Z)-eicosatetraenoate = 5-oxo-(6E,8Z,11Z,14Z)-eicosatetraenoate + H2O [RHEA:48632]
  (5Z,8Z,11Z,14Z,17Z)-eicosapentaenoate + reduced [NADPH--hemoprotein reductase] + O2 = (17R,18S)-epoxy-(5Z,8Z,11Z,14Z)-eicosatetraenoate + oxidized [NADPH--hemoprotein reductase] + H2O + H(+) [RHEA:39779]
  (5Z,8Z,11Z,14Z)-eicosatetraenoate + reduced [NADPH--hemoprotein reductase] + O2 = 19-hydroxy-(5Z,8Z,11Z,14Z)-eicosatetraenoate + oxidized [NADPH--hemoprotein reductase] + H2O + H(+) [RHEA:39759]
